A KEGG organism pathway
Organism: Pediococcus claussenii (Prokaryotes > Bacteria > Bacilli > Pediococcus)
Projected from a reference pathway through KEGG orthologs, so not all of it need apply to this organism.

Genes
  PECL_515: glycosyl transferase 4 family protein [K02851; EC 2.7.8.33, 2.7.8.35]

The pathway described above: O-Antigen repeat unit biosynthesis - Pediococcus claussenii
KEGG pathway pce00542
Class: Metabolism > Glycan biosynthesis and metabolism
